# A0A8I6AVK6
Organism: Rattus norvegicus (translated from human by orthology)
Evidence: text mining, prediction, high-throughput screens or automatic expansion of pathway diagrams; not curated as such by hand
Identifier: A0A8I6AVK6

Text-mined or predicted regulation:
Bdnf (Neurotrophic factor BDNF precursor form) acts on A0A8I6AVK6 [REACH, Sparser; PMID 23349925]
Gast (Gastrin) acts on A0A8I6AVK6 [REACH; PMID 25384047]
Transcription factors without a cited paper, each regulates transcription of A0A8I6AVK6: A0A8I5ZMQ8, A6IHU9, E2f4, Egr1, Zfp263 [PAZAR, DoRothEA confidence D]; A6JNT8, Nr3c1 [ENCODE-proximal]; Tfap2c [JASPAR, PAZAR, DoRothEA confidence C]